Vitamin B6 metabolism in Pseudomonas silesiensis
Subsystem of 1853130.6 (emmamglass/ProbioticsAndWomensHealth), a genome-scale metabolic model of Pseudomonas silesiensis. It holds 15 reactions and 19 genes.
The model file names no subsystems; reactions are grouped by the subsystem or pathway that their identifiers have in BiGG, VMH, KEGG or MetaCyc, so a group may be only a fragment of its pathway.
Identifiers like psil:PMA3_20950 are KEGG genes, often of other species, which seem to stand in for this genome's matching genes.

reaction | equation | compartment | EC | gene rule | PMID
rxn03445_c: O-Phospho-4-hydroxy-L-threonine:2-oxoglutarate aminotransferase | 4-(Phosphonooxy)-threonine + 2-Oxoglutarate <=> 2-Oxo-3-hydroxy-4-phosphobutanoate + L-Glutamate | cytosol | 2.6.1.52 | psil:PMA3_20950 | -
rxn02939_c: 4-phospho-D-erythronate:NAD+ 2-oxidoreductase | NAD + 4-Phosphoerythronate <=> 2-Oxo-3-hydroxy-4-phosphobutanoate + NADH + H+ | cytosol | 1.1.1.290 | psil:PMA3_08560 | -
rxn38275_c: PYRIDOXINE-4-DEHYDROGENASE-RXN | Pyridoxol + NADP <=> Pyridoxal + NADPH + H+ | cytosol | 1.1.1.65 | bur:Bcep18194_B2855 or pnl:PNK_1307 or psil:PMA3_00665 | -
rxn38691_c: Rxnbwi-11.D | ATP + Pyridoxal <=> ADP + Pyridoxal phosphate + H+ | cytosol | 2.7.1.35 | psil:PMA3_29850 or rsk:RSKD131_0231 | -
rxn03951_c: NAD-dependent threonine 4-phosphate dehydrogenase | NAD + 4-(Phosphonooxy)-threonine <=> 2-Amino-3-oxo-4-phosphonooxybutyrate + NADH + H+ | cytosol | 1.1.1.262 | plg:NCTC10937_00901 or psil:PMA3_27545 or rhj:HZY79_12550 or pcz:PCL1606_45970 | -
rxn05116_c: rxn05116 | H+ + 2-Amino-3-oxo-4-phosphonooxybutyrate => 3-Amino-2-oxopropyl phosphate + CO2 | cytosol | - | plg:NCTC10937_00901 or psil:PMA3_27545 or rhj:HZY79_12550 or pcz:PCL1606_45970 | -
rxn04070_c: pyridoxine 5'-phosphate synthase | 1-deoxy-D-xylulose5-phosphate + 3-Amino-2-oxopropyl phosphate => Pyridoxine phosphate + 2 H2O + Phosphate + H+ | cytosol | 2.6.99.2 | psil:PMA3_04385 or ctt:CtCNB1_0984 | -
rxn38693_c: 1.4.3.5 (Plastidal) | O2 + Pyridoxine phosphate => Pyridoxal phosphate + H2O2 | cytosol | 1.4.3.5 | psil:PMA3_16240 or psil:PMA3_05255 | -
rxn38692_c: 2.7.1.35 (Plastidal) | ATP + Pyridoxol <=> ADP + H+ + Pyridoxine phosphate | cytosol | 2.7.1.-, 2.7.1.35 | psil:PMA3_29850 or rsk:RSKD131_0231 | -
rxn03446_c: O-Phospho-4-hydroxy-L-threonine phospho-lyase (adding water) | H2O + 4-(Phosphonooxy)-threonine => 4-Hydroxy-L-threonine + Phosphate | cytosol | 4.2.3.1 | psil:PMA3_26365 or psil:PMA3_09620 or psil:PMA3_04490 | -
rxn01252_c: Pyridoxine:oxygen oxidoreductase (deaminating) | O2 + Pyridoxol => H2O2 + Pyridoxal | cytosol | 1.1.3.12, 1.4.3.5 | psil:PMA3_16240 or psil:PMA3_05255 | -
rxn01251_c: Pyridoxamine:oxygen oxidoreductase (deaminating) | PM + H2O + O2 => NH3 + H2O2 + Pyridoxal | cytosol | 1.4.3.5 | psil:PMA3_16240 or psil:PMA3_05255 | -
rxn01331_c: D-erythrose 4-phosphate:NAD+ oxidoreductase | H2O + NAD + D-Erythrose4-phosphate <=> 4-Phosphoerythronate + NADH + 2 H+ | cytosol | 1.2.1.72 | psil:PMA3_28190 | -
rxn38694_c: 2.7.1.35 (Plastidal) | ATP + PM <=> ADP + H+ + Pyridoxamine phosphate | cytosol | 2.7.1.35 | psil:PMA3_29850 or rsk:RSKD131_0231 | -
rxn31960_c: 1.4.3.5 (Plastidal) | Pyridoxamine phosphate + H2O + O2 => NH3 + Pyridoxal phosphate + H2O2 | cytosol | 1.4.3.5 | psil:PMA3_16240 or psil:PMA3_05255 | -

Genes: psil:PMA3_20950, bur:Bcep18194_B2855, pnl:PNK_1307, psil:PMA3_00665, plg:NCTC10937_00901, psil:PMA3_27545, rhj:HZY79_12550, pcz:PCL1606_45970, psil:PMA3_04385, ctt:CtCNB1_0984, psil:PMA3_26365, psil:PMA3_09620, psil:PMA3_04490, psil:PMA3_16240, psil:PMA3_05255, psil:PMA3_28190, psil:PMA3_29850, rsk:RSKD131_0231, psil:PMA3_08560